Subunit: CREB1
Organism: Homo sapiens

Predicted complexes listed under this subunit:
- CREB1, ATF1, TRPV5 [hu.MAP3]
- CREB1, ATF1, ARHGAP22 [hu.MAP3]
- CREB1, CREM, ZNF611, TUFT1 [hu.MAP3]
- CREB1, ATF1, NFIL3, ARHGAP22 [hu.MAP3]
- ERI3, CREB1, ATF1, NFIL3, ARHGAP22 [hu.MAP3]
- CREB1, CTAGE6, CTAGE4, MIA2, CTAGE1 [hu.MAP2]
- CREB1, CTAGE6, CTAGE4, MIA2, CTAGE1 [hu.MAP2]